MapMan bin: Enzyme classification > EC_1 oxidoreductases > EC_1.2 oxidoreductase acting on aldehyde or oxo group of donor
Species: Beta vulgaris subsp. vulgaris
Database: MapMan bin assignment (MapMan store resource 534)
Identifier: 50.1.2
Parent bin: Enzyme classification > EC_1 oxidoreductases

Genes assigned to this bin (5):
bv1_007480_zqgd, bv4_072550_yxjt, bv4_078220_qemr, bv6_129700_rpfm, bv7_178050_meus
